A KEGG organism pathway
Organism: Sphingomonas paucimobilis (Prokaryotes > Bacteria > Alphaproteobacteria > Sphingomonas)
Genes are placed on KEGG's reference pathway by orthology. The organism may not use every step.

## Reaction sequence 1 (genes listed for only part of it)
1. D-Erythrose 4-phosphate <=> 4-Phospho-D-erythronate. Reaction R01825. No gene is listed for this step.
2. 4-Phospho-D-erythronate <=> 2-Oxo-3-hydroxy-4-phosphobutanoate. Reaction R04210. No gene is listed for this step.
3. 2-Oxo-3-hydroxy-4-phosphobutanoate <=> O-Phospho-4-hydroxy-L-threonine. O-Phospho-4-hydroxy-L-threonine + 2-Oxoglutarate <=> 2-Oxo-3-hydroxy-4-phosphobutanoate + L-Glutamate (R05085, EC 2.6.1.52). Catalysed by phosphoserine aminotransferase: DRN02_009400.
4. O-Phospho-4-hydroxy-L-threonine => 2-Amino-3-oxo-4-phosphonooxybutyrate. O-Phospho-4-hydroxy-L-threonine + NAD+ <=> 2-Amino-3-oxo-4-phosphonooxybutyrate + NADH + H+ (R05681, EC 1.1.1.262). Catalysed by 4-hydroxythreonine-4-phosphate dehydrogenase: pdxA (DRN02_003570).
5. 2-Amino-3-oxo-4-phosphonooxybutyrate => 3-Amino-2-oxopropyl phosphate. 2-Amino-3-oxo-4-phosphonooxybutyrate <=> 3-Amino-2-oxopropyl phosphate + CO2 (R07406, EC 1.1.1.262). Catalysed by 4-hydroxythreonine-4-phosphate dehydrogenase: pdxA.
6. 3-Amino-2-oxopropyl phosphate => Pyridoxine phosphate. 3-Amino-2-oxopropyl phosphate + 1-Deoxy-D-xylulose 5-phosphate <=> Pyridoxine phosphate + Orthophosphate + 2 H2O (R05838, EC 2.6.99.2). Catalysed by pyridoxine 5-phosphate synthase: DRN02_013875.
7. Pyridoxine phosphate => Pyridoxal phosphate. Pyridoxine phosphate + Oxygen <=> Hydrogen peroxide + Pyridoxal phosphate (R00278, EC 1.4.3.5). Catalysed by pyridoxamine 5'-phosphate oxidase: pdxH (DRN02_009310).

## Further reactions
O-Phospho-4-hydroxy-L-threonine => 4-Hydroxy-L-threonine. O-Phospho-4-hydroxy-L-threonine + H2O <=> 4-Hydroxy-L-threonine + Orthophosphate (R05086, EC 4.2.3.1). Catalysed by threonine synthase: DRN02_010610, DRN02_013815.
Pyridoxine <=> Pyridoxal. Pyridoxine + NADP+ <=> Pyridoxal + NADPH + H+ (R01708, EC 1.1.1.65). Catalysed by pyridoxine 4-dehydrogenase: DRN02_002595.
Pyridoxal => Pyridoxal phosphate. ATP + Pyridoxal <=> ADP + Pyridoxal phosphate (R00174, EC 2.7.1.35). Catalysed by pyridoxine kinase: DRN02_004600.
Pyridoxine <=> Pyridoxal. Pyridoxine + Oxygen <=> Pyridoxal + Hydrogen peroxide (R01711, EC 1.4.3.5). Catalysed by pyridoxamine 5'-phosphate oxidase: pdxH.
Pyridoxine => Pyridoxine phosphate. ATP + Pyridoxine <=> ADP + Pyridoxine phosphate (R01909, EC 2.7.1.35). Catalysed by pyridoxine kinase: DRN02_004600.
Pyridoxamine phosphate => Pyridoxal phosphate. Pyridoxamine phosphate + H2O + Oxygen <=> Pyridoxal phosphate + Ammonia + Hydrogen peroxide (R00277, EC 1.4.3.5). Catalysed by pyridoxamine 5'-phosphate oxidase: pdxH.
Pyridoxamine <=> Pyridoxal. Pyridoxamine + H2O + Oxygen <=> Pyridoxal + Ammonia + Hydrogen peroxide (R01710, EC 1.4.3.5). Catalysed by pyridoxamine 5'-phosphate oxidase: pdxH.
Pyridoxamine => Pyridoxamine phosphate. ATP + Pyridoxamine <=> ADP + Pyridoxamine phosphate (R02493, EC 2.7.1.35). Catalysed by pyridoxine kinase: DRN02_004600.

The pathway described above: Vitamin B6 metabolism - Sphingomonas paucimobilis
KEGG pathway spau00750
Class: Metabolism > Metabolism of cofactors and vitamins
